A KEGG organism pathway
Organism: Bombus impatiens (common eastern bumble bee) (Eukaryotes > Animals > Insects > Hymenoptera)
The steps and any description are KEGG's general ones. This genome's genes are matched to them by orthology.

Reaction sequence 1 (genes listed for only part of it)
1. D-Ribulose 1,5-bisphosphate => 2-Phosphoglycolate + 3-Phospho-D-glycerate. Reaction R03140. No gene is listed for this step.
2. 2-Phosphoglycolate => Glycolate. 2-Phosphoglycolate + H2O <=> Glycolate + Orthophosphate (R01334, EC 3.1.3.18). Catalysed by phosphoglycolate phosphatase: 100748443.
3. Glycolate + Oxygen <=> Glyoxylate + Hydrogen peroxide (R00475, EC 1.1.3.15). Catalysed by (S)-2-hydroxy-acid oxidase: Hao (100744728).
4. Hydrogen peroxide => Oxygen. 2 Hydrogen peroxide <=> Oxygen + 2 H2O (R00009, EC 1.11.1.6). Catalysed by catalase: Cat (100744315).
5. From the product of step 3: Glyoxylate + L-Glutamate => 2-Oxoglutarate + Glycine. Glycine + 2-Oxoglutarate <=> Glyoxylate + L-Glutamate (R00372, EC 2.6.1.44). Catalysed by alanine-glyoxylate transaminase / (R)-3-amino-2-methylpropionate-pyruvate transaminase: 100748967; alanine-glyoxylate transaminase / serine-glyoxylate transaminase / serine-pyruvate transaminase: Agxt (100742439).
Alternative to step 5: Glyoxylate => Glycine. L-Alanine + Glyoxylate <=> Pyruvate + Glycine (R00369, EC 2.6.1.44). Catalysed by alanine-glyoxylate transaminase / (R)-3-amino-2-methylpropionate-pyruvate transaminase: 100748967; alanine-glyoxylate transaminase / serine-glyoxylate transaminase / serine-pyruvate transaminase: Agxt.
6. Glycine => L-Serine. 5,10-Methylenetetrahydrofolate + Glycine + H2O <=> Tetrahydrofolate + L-Serine (R00945, EC 2.1.2.1). Catalysed by glycine hydroxymethyltransferase: Shmt (100741844).
7. L-Serine + Glyoxylate <=> Hydroxypyruvate + Glycine (R00588, EC 2.6.1.45). Catalysed by alanine-glyoxylate transaminase / serine-glyoxylate transaminase / serine-pyruvate transaminase: Agxt.
8. Hydroxypyruvate => D-Glycerate. D-Glycerate + NAD+ <=> Hydroxypyruvate + NADH + H+ (R01388, EC 1.1.1.81). Catalysed by glyoxylate/hydroxypyruvate reductase: 100742293, 100742459. Alternatively: D-Glycerate + NADP+ <=> Hydroxypyruvate + NADPH + H+ (R01392, EC 1.1.1.79, 1.1.1.81). Catalysed by glyoxylate/hydroxypyruvate reductase: 100742293, 100742459.
9. D-Glycerate => 3-Phospho-D-glycerate. Reaction R01514. No gene is listed for this step.
10. From the product of step 7: Glycine => Ammonia. Glycine + Tetrahydrofolate + NAD+ <=> 5,10-Methylenetetrahydrofolate + Ammonia + CO2 + NADH + H+ (R01221, EC 1.4.1.27). Catalysed by glycine cleavage system P protein (glycine dehydrogenase): 100749331; dihydrolipoyl dehydrogenase: 100744422; glycine cleavage system T protein (aminomethyltransferase): 100746927; glycine cleavage system H protein: ppl (100741254).

Reaction sequence 2 (genes listed for only part of it)
1. Acetyl-CoA + Oxaloacetate <=> Citrate. Citrate + CoA <=> Acetyl-CoA + H2O + Oxaloacetate (R00351, EC 2.3.3.1). Catalysed by citrate synthase: 100746712, 100747621, 100747743.
2. Citrate <=> cis-Aconitate. Citrate <=> cis-Aconitate + H2O (R01325, EC 4.2.1.3). Catalysed by aconitate hydratase: 100743891, 100745301.
3. cis-Aconitate <=> Isocitrate. Isocitrate <=> cis-Aconitate + H2O (R01900, EC 4.2.1.3). Catalysed by aconitate hydratase: 100743891, 100745301.
4. Isocitrate => Glyoxylate. Reaction R00479. No gene is listed for this step.
5. Acetyl-CoA + Glyoxylate => (S)-Malate. Reaction R00472 or R00473 then R10612. No gene is listed for this step.
6. (S)-Malate <=> Oxaloacetate. (S)-Malate + NAD+ <=> Oxaloacetate + NADH + H+ (R00342, EC 1.1.1.37). Catalysed by malate dehydrogenase: Mdh1 (100741753), 100742545; malate dehydrogenase: 100743435, 100745762, Mdh2 (100747086).

Further reactions
Acetyl-CoA => Acetoacetyl-CoA. 2 Acetyl-CoA <=> CoA + Acetoacetyl-CoA (R00238, EC 2.3.1.9). Catalysed by acetyl-CoA C-acetyltransferase: Acat1 (100741150), Acat2 (100747910).
Glycolate <=> Glyoxylate. Glycolate + NADP+ <=> Glyoxylate + NADPH + H+ (R00465, EC 1.1.1.79). Catalysed by glyoxylate/hydroxypyruvate reductase: 100742293, 100742459.
L-Glutamate => L-Glutamine. ATP + L-Glutamate + Ammonia <=> ADP + Orthophosphate + L-Glutamine (R00253, EC 6.3.1.2). Catalysed by glutamine synthetase: Gs2 (100750139).
Hydroxypyruvate <=> 2-Hydroxy-3-oxopropanoate (R01394, EC 5.3.1.22). Catalysed by hydroxypyruvate isomerase: Gip (100746017).
D-Glycerate => 2-Phospho-D-glycerate. D-Glycerate + ATP <=> 2-Phospho-D-glycerate + ADP (R08572, EC 2.7.1.165). Catalysed by glycerate 2-kinase: 100744602, 100746136.
Acetate => Acetyl-CoA. ATP + Acetate + CoA <=> AMP + Diphosphate + Acetyl-CoA (R00235, EC 6.2.1.1). Catalysed by acetyl-CoA synthetase: AcCoAS (100744587).
N-Formylderivatives => Formate. L-Formylkynurenine + H2O <=> Formate + L-Kynurenine (R01959, EC 3.5.1.9). Catalysed by arylformamidase: KFase (100744961).

Compounds on the reference map, across all species
Oxygen; CO2; Ammonia; Pyruvate; Acetyl-CoA; L-Glutamate; 2-Oxoglutarate; Hydrogen peroxide; Acetate; Oxaloacetate; Glycine; Succinate; Glyoxylate; Formate; L-Glutamine; L-Serine; Succinyl-CoA; Propanoyl-CoA; Glycerone phosphate; Butanoyl-CoA; (S)-Malate; Citrate; Glycolate; Hydroxypyruvate; 3-Phospho-D-glycerate; Oxalate; D-Glycerate; Glycolaldehyde; Isocitrate; Oxalyl-CoA; Acetoacetyl-CoA; cis-Aconitate; meso-Tartaric acid; 2-Phospho-D-glycerate; (S)-Methylmalonyl-CoA; Formyl-CoA; Crotonoyl-CoA; Pentanoyl-CoA; (R,R)-Tartaric acid; Dihydroxyfumarate; 2-Phosphoglycolate; 4-Hydroxy-2-oxoglutarate; 2-Hydroxy-3-oxopropanoate; D-Ribulose 1,5-bisphosphate; (R)-Methylmalonyl-CoA; Ethylene glycol; Mesaconate; 3-Ethylmalate; 3-Oxalomalate; 3-Propylmalate; Formyl phosphate; 2-Hydroxy-3-oxoadipate; 2-Hydroxy-3-oxosuccinate; trans-2,3-Epoxysuccinate; (R)-3-Hydroxybutanoyl-CoA; L-threo-3-Methylaspartate; L-Malyl-CoA; L-erythro-3-Methylmalyl-CoA; 2-Methylfumaryl-CoA; N-Formylderivatives; (2S)-Ethylmalonyl-CoA; (2S)-Methylsuccinyl-CoA; (2R)-Ethylmalonyl-CoA; D-Ribulose 1-phosphate

The pathway described above: Glyoxylate and dicarboxylate metabolism - Bombus impatiens (common eastern bumble bee)
KEGG pathway bim00630
Class: Metabolism > Carbohydrate metabolism

Modules complete in this genome
Glycine cleavage system (M00621)

Related pathways
Glycolysis / Gluconeogenesis; Citrate cycle (TCA cycle); Pentose phosphate pathway; Ascorbate and aldarate metabolism; Fatty acid degradation; Purine metabolism; Alanine, aspartate and glutamate metabolism; Glycine, serine and threonine metabolism; Pyruvate metabolism; Vitamin B6 metabolism; Nitrogen metabolism
